# ptn
Organism: Xenopus tropicalis

Receptors in cell-cell communication lists:
alk: listed by ConnectomeDB2025; inferred from the human pair; PMID 11278720
itgad: listed by ConnectomeDB2025; inferred from the human pair; PMID 28939773
itgav: listed by ConnectomeDB2025; inferred from the human pair; PMID 19141530
itgb2: listed by ConnectomeDB2025; inferred from the human pair; PMID 28939773
itgb3: listed by ConnectomeDB2025; inferred from the human pair; PMID 19141530
kdr: listed by ConnectomeDB2025; inferred from the human pair; PMID 32681389
mfrp: listed by ConnectomeDB2025; inferred from the human pair; PMID 36178190
nrp1: listed by ConnectomeDB2025; inferred from the human pair; PMID 26408254
ptprb: listed by ConnectomeDB2025; inferred from the human pair; PMID 9660874
ptprz1: listed by ConnectomeDB2025; inferred from the human pair; PMID 10212223, 10706604, 16814777
rnf167: listed by ConnectomeDB2025; inferred from the human pair; PMID 36178190
ror1: listed by ConnectomeDB2025; inferred from the human pair; PMID 36178190
sdc1: listed by ConnectomeDB2025; inferred from the human pair; PMID 15226297
sdc2: listed by ConnectomeDB2025; inferred from the human pair; PMID 39285301
sdc3: listed by ConnectomeDB2025; inferred from the human pair; PMID 8175719
sdc4: listed by ConnectomeDB2025; inferred from the human pair; PMID 15226297